Organism: Phreatobacter cathodiphilus. Proteins placed by automatic annotation (unreviewed entries).

Other members. Genes: C6569_01610 (A0A2S0N6U1)

Pathway: S-adenosyl-L-methionine biosynthesis (amino-acid biosynthesis) in Phreatobacter cathodiphilus.
